EMBL GEMs Rhizobium lusitanum P1 7: Lysine metabolism
Organism: Rhizobium lusitanum P1 7
16 reactions and 14 genes.
The model file names no subsystems; reactions are grouped by the subsystem or pathway that their identifiers have in BiGG, VMH, KEGG or MetaCyc, so a group may be only a fragment of its pathway.

- L-Lysine + O2 -> CO2 + H+ + H2O + 5-Aminopentanamide in the cytosol. Lysine oxygenase (EC 1.13.12.2), encoded by WP_004128922.1.
- H2O + 5-Aminopentanamide -> 5-Aminopentanoate + Ammonia in the cytosol. APENTAMAH (EC 3.5.1.30), encoded by WP_047559614.1.
- 2-Oxoglutarate + 5-Aminopentanoate <-> L-Glutamate + 5-Oxopentanoate in the cytosol. 5-aminopentanoate:2-oxoglutarate aminotransferase (EC 2.6.1.48), encoded by WP_051963760.1.
- L-Glutamate + 2 Oxoadipate <-> 2-Oxoglutarate + L 2 Aminoadipate in the cytosol. 2 aminoadipate transaminase (EC 2.6.1.39), no gene assigned.
- 2-Oxoglutarate + D-Lysine <-> D-Glutamate + 6-Amino-2-oxohexanoate in the cytosol. D Lysine2 oxoglutarate aminotransferase, no gene assigned.
- 6-Amino-2-oxohexanoate <-> H2O + Delta1-Piperideine-2-carboxylate in the cytosol. PPD2CSPp spontaneous cyclization reaction, no gene assigned.
- H+ + NADPH + Delta1-Piperideine-2-carboxylate -> NADP+ + L-Pipecolate in the cytosol. L PipecolateNADP 2 oxidoreductase (EC 1.5.1.21), encoded by WP_037196082.1.
- O2 + L-Pipecolate -> H+ + Hydrogen peroxide + 2,3,4,5-Tetrahydropyridine-2-carboxylate in the cytosol. L Pipecolateoxygen 1 6 oxidoreductase (EC 1.5.3.7), encoded by WP_092573147.1.
- H+ + H2O + 2,3,4,5-Tetrahydropyridine-2-carboxylate <-> L 2 Aminoadipate 6 semialdehyde in the cytosol. AAPSAS (EC 1.2.1.31, 1.4.1.18), no gene assigned.
- H2O + NAD+ + L 2 Aminoadipate 6 semialdehyde -> 2 H+ + NADH + L 2 Aminoadipate in the cytosol. L-aminoadipate-semialdehyde dehydrogenase (NADH) (EC 1.2.1.31), encoded by WP_037197691.1.
- H2O + NAD+ + 5-Oxopentanoate -> 2 H+ + NADH + Glutarate in the cytosol. Glutarate-semialdehyde:NAD+ oxidoreductase (EC 1.2.1.20), encoded by WP_015341893.1 or WP_034504664.1 or WP_037202882.1 or WP_092576551.1.
- ATP + CoA + Glutarate -> ADP + Phosphate + Glutaryl-CoA in the cytosol. Glutaryl-CoA synthetase (EC 6.2.1.6), encoded by WP_037196807.1.
- FAD + H+ + Glutaryl-CoA -> Crotonoyl-CoA + CO2 + FADH2 in the cytosol. Glutaryl-CoA dehydrogenase (citosol) (EC 1.3.99.7), encoded by WP_092573338.1.
- L-Lysine <-> D-Lysine in the cytosol. Lysine racemase (EC 5.1.1.9), no gene assigned.
- H+ + 2 Oxoadipate + Lipoamide -> CO2 + S-Glutaryldihydrolipoamide in the cytosol. 2 Oxoadipatelipoamde 2 oxidoreductase decarboxylating and acceptor succinylating (EC 1.2.4.2), encoded by WP_092573198.1.
- CoA + S-Glutaryldihydrolipoamide -> Dihydrolipoamide + Glutaryl-CoA in the cytosol. Glutaryl CoAdihydrolipoamide S succinyltransferase (EC 2.3.1.61), encoded by WP_037196805.1.